Protein glycosylation in Candidatus Nitrosocosmicus oleophilus

Class: Protein modification. Proteins placed by automatic annotation (unreviewed entries).

Other members. Genes: ppiB_1 (NMY3_00408, A0A654LWJ8)
